# Galactose metabolism - Halomonas kashgarensis
KEGG pathway hka00052
Organism: Halomonas kashgarensis (Prokaryotes > Bacteria > other Gammaproteobacteria > Halomonas)
Genes are placed on KEGG's reference pathway by orthology. The organism may not use every step.
Only part of this genome's gene assignments is listed here.
Class: Metabolism > Carbohydrate metabolism

[Reactions]
D-Glucose 1-phosphate <=> UDP-glucose. UTP + D-Glucose 1-phosphate <=> Diphosphate + UDP-glucose (R00289, EC 2.7.7.9). Catalysed by UTP--glucose-1-phosphate uridylyltransferase: galU (R5M92_04650).
